Organism: Mus musculus
Source: Rat Genome Database disease ontology annotations
Evidence codes: ISO sequence orthology

Genes annotated directly (2):
- Hba-a1 (hemoglobin alpha, adult chain 1): ISO from ClinVar
- Hbb-b1 (hemoglobin, beta adult major chain): ISO from ClinVar PMID:10335985

Further genes annotated to more specific terms (1):
Hba-a2

Disease: Alpha-Thalassemia 2
Identifier: DOID:9002652
Synonyms: Alpha plus thalassemia
Parent terms: is a alpha thalassemia
Child terms with annotated genes: Alpha-Thalassemia-2, Nondeletional (1)
